AMP biosynthesis via de novo pathway in Platysteira castanea

Class: Purine metabolism. Proteins placed by automatic annotation (unreviewed entries).

Sub-pathway: AMP from IMP
Step 1 of 2: adenylosuccinate synthase (EC 6.3.4.4). Genes: Adssl1a (DYACAS_R11165, A0A7K5V7Y9), Adss (DYACAS_R03113, A0A7K5VHC7)
  IMP + L-aspartate + GTP = N(6)-(1,2-dicarboxyethyl)-AMP + GDP + phosphate + 2 H(+) [RHEA:15753]
Step 2 of 2: adenylosuccinate lyase (EC 4.3.2.2). Genes: Adsl (DYACAS_R03145, A0A7K5VSU3)
  (2S)-2-[5-amino-1-(5-phospho-beta-D-ribosyl)imidazole-4-carboxamido]succinate = 5-amino-1-(5-phospho-beta-D-ribosyl)imidazole-4-carboxamide + fumarate [RHEA:23920]
  N(6)-(1,2-dicarboxyethyl)-AMP = fumarate + AMP [RHEA:16853]
